Hopanoid biosynthesis in Streptomyces pacificus

Class: Secondary metabolite biosynthesis. Proteins placed by automatic annotation (unreviewed entries).

Other members. Genes: shc (SCWH03_43600, A0A6A0AYS0)
